Nicotinate and nicotinamide metabolism - Dehalogenimonas lykanthroporepellens
KEGG pathway dly00760
Organism: Dehalogenimonas lykanthroporepellens (Prokaryotes > Bacteria > Chloroflexota > Dehalogenimonas)
Projected from a reference pathway through KEGG orthologs, so not all of it need apply to this organism.
Class: Metabolism > Metabolism of cofactors and vitamins

NAD biosynthesis, aspartate => quinolinate => NAD (module M00115, complete in this genome):
1) L-Aspartate => Iminoaspartate. L-Aspartate + Oxygen <=> Iminoaspartate + Hydrogen peroxide (R00481, EC 1.4.3.16). Catalysed by L-aspartate oxidase: Dehly_1113.
2) Iminoaspartate => Quinolinate. Quinolinate + 2 H2O + Orthophosphate <=> Iminoaspartate + Glycerone phosphate (R04292, EC 2.5.1.72). Catalysed by quinolinate synthase: Dehly_0133.
3) Quinolinate => Nicotinate D-ribonucleotide. Nicotinate D-ribonucleotide + Diphosphate + CO2 <=> Quinolinate + 5-Phospho-alpha-D-ribose 1-diphosphate (R03348, EC 2.4.2.19). Catalysed by nicotinate-nucleotide pyrophosphorylase (carboxylating): Dehly_1112.
4) Nicotinate D-ribonucleotide <=> Deamino-NAD+. ATP + Nicotinate D-ribonucleotide <=> Diphosphate + Deamino-NAD+ (R03005, EC 2.7.7.18). Catalysed by nicotinate-nucleotide adenylyltransferase: Dehly_1340.
5) Deamino-NAD+ => NAD+. ATP + Deamino-NAD+ + L-Glutamine + H2O <=> AMP + Diphosphate + NAD+ + L-Glutamate (R00257, EC 6.3.5.1). Catalysed by NAD+ synthase (glutamine-hydrolysing): Dehly_0763.

Further reactions:
  Nicotinate D-ribonucleotide <=> Nicotinate. Nicotinate D-ribonucleotide + Diphosphate + ADP + Orthophosphate <=> Nicotinate + 5-Phospho-alpha-D-ribose 1-diphosphate + ATP + H2O + H+ (R01724, EC 6.3.4.21). Catalysed by nicotinate phosphoribosyltransferase: Dehly_1424.
  Nicotinate D-ribonucleotide => Nicotinate D-ribonucleoside. Nicotinate D-ribonucleotide + H2O <=> Nicotinate D-ribonucleoside + Orthophosphate (R03346, EC 3.1.3.5). Catalysed by 5'/3'-nucleotidase: Dehly_0615.
  Deamino-NAD+ => Nicotinate D-ribonucleotide. Deamino-NAD+ + H2O <=> AMP + Nicotinate D-ribonucleotide (R03004, EC 3.6.1.9). Catalysed by nucleoside triphosphate diphosphatase: Dehly_0046.
  NAD+ => Nicotinamide D-ribonucleotide. NAD+ + H2O <=> AMP + Nicotinamide D-ribonucleotide (R00103, EC 3.6.1.9). Catalysed by nucleoside triphosphate diphosphatase: Dehly_0046.
  Nicotinamide D-ribonucleotide <=> NAD+. ATP + Nicotinamide D-ribonucleotide <=> Diphosphate + NAD+ (R00137, EC 2.7.7.18). Catalysed by nicotinate-nucleotide adenylyltransferase: Dehly_1340.
  NAD+ => NADP+. ATP + NAD+ <=> ADP + NADP+ (R00104, EC 2.7.1.23). Catalysed by NAD+ kinase: Dehly_0367.
  Nicotinamide D-ribonucleotide => Nicotinate D-ribonucleotide. Nicotinamide D-ribonucleotide + H2O <=> Nicotinate D-ribonucleotide + Ammonia (R02322, EC 3.5.1.42). Catalysed by nicotinamide-nucleotide amidase: Dehly_0297.
  Nicotinamide D-ribonucleotide => Nicotinamide-beta-riboside. Nicotinamide D-ribonucleotide + H2O <=> Nicotinamide-beta-riboside + Orthophosphate (R02323, EC 3.1.3.5). Catalysed by 5'/3'-nucleotidase: Dehly_0615.

Modules complete in this genome:
  NAD biosynthesis, aspartate => quinolinate => NAD (M00115)
